T-cell activation SARS-CoV-2
Rattus norvegicus pathway, WikiPathways WP5098
This pathway was inferred from Homo sapiens pathway WP5098.gpml (WP5098_r20260615162532) with a 88.0% conversion rate.
Classified as: naive T cell; COVID-19; T cell; professional antigen presenting cell

T-cell activation after SARS-CoV-2 infection, based on knowledge until 2022.

Interactions (the order is not curated; it follows the arrows of the diagram):
1. vesicle -- 2xRT1-Da:SARS-CoV-2 Spike:2xHLA-DRB1 complex (PMID 32155444, 32726801)
2. Il23a:Il12b complex binds Ifnar1:Ifnar2 complex
3. Il23a:Il12b complex binds Il23r:Il12rb1:Tyk2:Jak2 complex
4. Ifnar1:Ifnar2 complex leads to STAT4 (PMID 22066971)
5. STAT4 -- 2xSTAT4 complex
6. 2xSTAT4 complex leads to 2xSTAT4 complex
7. 2xSTAT4 complex -> (Myd88, Ifng, Tnf, Il18r1, Il12rb2) (transcription/translation) (PMID 19710469)
8. Il23r:Il12rb1:Tyk2:Jak2 complex leads to STAT4 (PMID 15546391)
9. Il12a binds Tyk2:Jak2:Il12rb2:Il12rb1 complex
10. Tyk2:Jak2:Il12rb2:Il12rb1 complex leads to STAT4 (PMID 15546391)
11. SARS-CoV-2 Spike binds TRA:TRB:2xCd247:2xCd3e:Cd3d:Cd3g complex
12. TRA:TRB:2xCd247:2xCd3e:Cd3d:Cd3g complex leads to Zap70 (PMID 29237129)
13. Zap70 leads to Lat (PMID 29237129, 29915297, 31611699)
14. Cd86 binds Cd28 (PMID 9784967, 1847722)
15. Cd28 leads to Pik3r1:Pik3cd complex (PMID 8146197, 15778376)
16. Cd80 binds Cd28 (PMID 9784967, 1847722)
17. Ctla4 inhibits Cd28 (PMID 7543139, 8676075, 12876557)
18. Ptprc inhibits Lck (PMID 17719247, 9973453, 9429890)
19. Lck leads to Zap70 (PMID 29237129, 26473606, 23530057, 9489702, 1423621)
20. Pik3cd leads to PIP2 (PMID 17015696)
21. PIP2 catalyses PIP3 (inhibited by PTEN; PMID 17015696, 18991293)
22. PIP3 leads to Pdpk1 (PMID 17015696)
23. Pdpk1 leads to Akt1 (PMID 17015696)
24. Akt1 inhibits Gsk3b (PMID 28712664)
25. Akt1 inhibits Tsc2:Tsc1 complex (PMID 19143635, 12172553)
26. Akt1 inhibits Foxo3 (PMID 28851713)
27. Gsk3b inhibits Ccnd1
28. Gsk3b inhibits Nfatc1 (PMID 25435019)
29. Nfatc1 is converted to Nfatc1 [nucleus]
30. Nfatc1 [nucleus] -> (Nfatc1, Ifng, Il4, Il17a, Il12b, Il12a, Il2) (transcription/translation) (PMID 29568499, 11520798)
31. Plcg1 leads to PIP2 (PMID 18515054, 19375514, 11395409)
32. PIP2 catalyses IP3 [endoplasmatic reticulum] (PMID 18515054, 19375514, 11395409)
33. PIP2 catalyses DAG (PMID 18515054, 19375514, 11395409)
34. IP3 [endoplasmatic reticulum] binds Itpr1 [endoplasmatic reticulum] (PMID 18515054, 19375514)
35. DAG leads to Rasgrp1
36. DAG leads to Prkcq (PMID 18515054, 19375514)
37. Rasgrp1 leads to AABR07039356.1 (Hrasl1) (PMID 11406366)
38. AABR07039356.1 (Hrasl1) leads to Raf1 (PMID 11406366)
39. Raf1 leads to Map2k1:Map2k2 complex (PMID 11406366)
40. Map2k1:Map2k2 complex leads to MAPK3:Mapk1 complex (PMID 11406366)
41. MAPK3:Mapk1 complex leads to Jun:Fos complex (PMID 11406366)
42. Jun:Fos complex is converted to Jun:Fos complex
43. Jun:Fos complex -> (CDKN2A, Ccnd1, Tp53, Cdkn1a, Irf2bpl) (transcription/translation) (PMID 11402335)
44. Prkcq leads to Card11:Bcl10:Malt1 complex (PMID 11861617)
45. Card11:Bcl10:Malt1 complex leads to Chuk:Ikbkb:Ikbkg complex (PMID 11861617)
46. Chuk:Ikbkb:Ikbkg complex inhibits NFKBIA (PMID 11861617)
47. Sos1 leads to Rasgrp1 (PMID 11406366)
48. Mtor:Deptor:Mlst8:Rictor complex leads to Akt1 (PMID 31996678)
49. Ca2+ [endoplasmatic reticulum] -- Ca2+ (catalysed by Itpr1 [endoplasmatic reticulum]; PMID 18515054, 19375514, 23922331, 16208375)
50. Ca2+ leads to Prkcq (PMID 18515054, 19375514)
51. Ca2+ leads to Ppp3cc (PMID 18515054, 19375514, 29517999, 11861617)
52. Ppp3cc leads to Nfatc1 (PMID 18515054, 19375514, 29517999)
53. Tsc2 inhibits Rheb (PMID 19143635, 12172553)
54. Rheb leads to Mtor:Mlst8:Deptor:Rptor complex (PMID 19143635, 12172553)
55. Nfkb1:NFKBIA:Rela complex is converted to Nfkb1:Rela complex
56. Nfkb1:Rela complex -> (Il2, Ccl19, Ccl28, Il12b, Il12a, Lta, Tnf, Ifng, Il23a, Ifnb1, AC095278.1 (Bax-ps2), AC098008.1) (transcription/translation) (PMID 23405894, 29158945, 17182562, 15246961, 11704864)

Also drawn, without a connecting line: Icos

Genes and proteins (87): RT1-Da, Cd247, Cd3e, Cd3d, Cd3g, Lat, Cd80, Cd4, Lck, Zap70, Cd28, Pik3r1, Pdpk1, Akt1, Mtor, Gsk3b, Tsc2, Nfatc1, Plcg1, Ppp3cc, Grb2, Sos1, Rasgrp1, Hrasl1, Raf1, Map2k1, MAPK3, Itpr1, Prkcq, Nfkb1, Rheb, Tsc1, Icos, Card11, Bcl10, Malt1, Chuk, Ikbkb, Ikbkg, Nfkbia, Ptprc, Fyn, Rela, Jun, Fos, Foxo3, Ctla4, Tyk2, Jak2, Il12rb2, Stat4, Il23r, Ifnar1, Il12a, Il23a, Il12b, Il12rb1, Ifnar2, Ccnd1, Il2, Cdkn2a, Tp53, Cdkn1a, Irf2bpl, Myd88, Ifng, Tnf, Il18r1, Lcp2, Grap2, Pik3cd, Pten, Il4, Il17a, Ccl19, Ccl28, Lta, Ifnb1, Mlst8, Deptor, Rptor, Cd86, Bax-ps2, AC098008.1, Rictor, Map2k2, Mapk1

Metabolites: Ca2+ (CHEBI:29108), PIP2 (ChEBI 145877), IP3 (ChEBI 139109), DAG (ChEBI 84974), PIP3 (ChEBI 84238)

Diagram labels: Spike protein; Antigen presenting cell (APC); Naive T cell; Endoplasmatic reticulum; Cell cycle control; Lysosome; Proliferation Cell growth Glucose metabolism; Nucleus
References:
- D'Oro U et al. (1999) Cutting edge: the CD45 tyrosine phosphatase is an inhibitor of Lck activity in thymocytes. J Immunol. PMID 9973453
- Shenyuan L. Zhang et al. (2005) STIM1 is a Ca2+ sensor that activates CRAC channels and migrates from the Ca2+ store to the plasma membrane Nature. PMID 16208375
- weiguo Zhang et al. (1998) LAT: The ZAP-70 Tyrosine Kinase Substrate that Links T Cell Receptor to Cellular Activation Cell. PMID 9489702
- Walunas TL et al. (1996) CTLA-4 ligation blocks CD28-dependent T cell activation. J Exp Med. PMID 8676075
- Kiani A et al. (2001) Regulation of interferon-gamma gene expression by nuclear factor of activated T cells. Blood. PMID 11520798
- Huber RG et al. (2015) The Structural Basis for Activation and Inhibition of ZAP-70 Kinase Domain. PLoS Comput Biol. PMID 26473606
- Isakov N et al. (2002) Protein kinase C(theta) in T cell activation. Annu Rev Immunol. PMID 11861617
- Altin JG et al. (1997) The role of CD45 and CD45-associated molecules in T cell activation. Immunol Cell Biol. PMID 9429890
- Catz SD et al. (2001) Transcriptional regulation of bcl-2 by nuclear factor kappa B and its significance in prostate cancer. Oncogene. PMID 11704864
- Oh-hora M et al. (2008) Calcium signaling in lymphocytes. Curr Opin Immunol. PMID 18515054
- Rhee SG (2001) Regulation of phosphoinositide-specific phospholipaseC. Annu Rev Biochem. PMID 11395409
- Yan Q et al. (2013) Structural basis for activation of ZAP-70 by phosphorylation of the SH2-kinase linker. Mol Cell Biol. PMID 23530057
- Au-Yeung BB et al. (2018) ZAP-70 in Signaling, Biology, and Disease. Annu Rev Immunol. PMID 29237129
- Okkenhaug K et al. (2006) The p110delta isoform of phosphoinositide 3-kinase controls clonal expansion and differentiation of Th cells. J Immunol. PMID 17015696
- Linsley PS et al. (1991) Binding of the B cell activation antigen B7 to CD28 costimulates T cell proliferation and interleukin 2 mRNA accumulation. J Exp Med. PMID 1847722
- Fabre S et al. (2005) Stable activation of phosphatidylinositol 3-kinase in the T cell immunological synapse stimulates Akt signaling to FoxO1 nuclear exclusion and cell growth control. J Immunol. PMID 15778376
- Oh-hora M et al. (2009) The calcium/NFAT pathway: role in development and function of regulatory T cells. Microbes Infect. PMID 19375514
- Ogawa H et al. (2004) Regulated production of the chemokine CCL28 in human colon epithelium. Am J Physiol Gastrointest Liver Physiol. PMID 15246961
- Walls AC et al. (2020) Structure, Function, and Antigenicity of the SARS-CoV-2 Spike Glycoprotein. Cell. PMID 32155444
- Weidinger C et al. (2013) STIM1 and STIM2-mediated Ca(2+) influx regulates antitumour immunity by CD8(+) T cells. EMBO Mol Med. PMID 23922331
- C. Martinez Calejman et al. (2020) mTORC2-AKT signaling to ATP-citrate lyase drives brown adipogenesis and de novo lipogenesis Nature. PMID 31996678
- Prasad KV et al. (1994) T-cell antigen CD28 interacts with the lipid kinase phosphatidylinositol 3-kinase by a cytoplasmic Tyr(P)-Met-Xaa-Met motif. Proc Natl Acad Sci U S A. PMID 8146197
- Inoki K et al. (2002) TSC2 is phosphorylated and inhibited by Akt and suppresses mTOR signalling. Nat Cell Biol. PMID 12172553
- Good SR et al. (2009) Temporal induction pattern of STAT4 target genes defines potential for Th1 lineage-specific programming. J Immunol. PMID 19710469
- Xue L et al. (2008) The role of the PI3K-AKT kinase pathway in T-cell development beyond the beta checkpoint. Eur J Immunol. PMID 18991293
- Krummel MF et al. (1995) CD28 and CTLA-4 have opposing effects on the response of T cells to stimulation. J Exp Med. PMID 7543139
- McNeill L et al. (2007) The differential regulation of Lck kinase phosphorylation sites by CD45 is critical for T cell receptor signaling responses. Immunity. PMID 17719247
- Lo WL et al. (2019) Slow phosphorylation of a tyrosine residue in LAT optimizes T cell ligand discrimination. Nat Immunol. PMID 31611699
- Vaeth M et al. (2018) NFAT control of immune function: New Frontiers for an Abiding Trooper. F1000Res. PMID 29568499
- Liu T et al. (2017) NF-κB signaling in inflammation. Signal Transduct Target Ther. PMID 29158945
- Hesterberg RS et al. (2018) Role of Polyamines in Immune Cell Functions. Med Sci (Basel). PMID 29517999
- Rincón M (2001) MAP-kinase signaling pathways in T cells. Curr Opin Immunol. PMID 11406366
- Rudd CE et al. (2003) Unifying concepts in CD28, ICOS and CTLA4 co-receptor signalling. Nat Rev Immunol. PMID 12876557
- Rodriguez Gama A et al. (2022) A nucleation barrier spring-loads the CBM signalosome for binary activation. Elife. PMID 35727133
- Cao J et al. (2018) SCP4 Promotes Gluconeogenesis Through FoxO1/3a Dephosphorylation. Diabetes. PMID 28851713
- Oh H et al. (2013) NF-κB: roles and regulation in different CD4(+) T-cell subsets. Immunol Rev. PMID 23405894
- Pietilä TE et al. (2007) Multiple NF-kappaB and IFN regulatory factor family transcription factors regulate CCL19 gene expression in human monocyte-derived dendritic cells. J Immunol. PMID 17182562
- Andrew C Chan et al. (1992) ZAP-70: A 70 kd protein-tyrosine kinase that associates with the TCR ζ chain Cell. PMID 1423621
- Hermida MA et al. (2017) GSK3 and its interactions with the PI3K/AKT/mTOR signalling network. Adv Biol Regul. PMID 28712664
- Rönnblom L (2011) The type I interferon system in the etiopathogenesis of autoimmune diseases. Ups J Med Sci. PMID 22066971
- Lo WL et al. (2018) Lck promotes Zap70-dependent LAT phosphorylation by bridging Zap70 to LAT. Nat Immunol. PMID 29915297
- Greenfield EA et al. (1998) CD28/B7 costimulation: a review. Crit Rev Immunol. PMID 9784967
- Huang J et al. (2009) A complex interplay between Akt, TSC2 and the two mTOR complexes. Biochem Soc Trans. PMID 19143635
- Beurel E et al. (2015) Glycogen synthase kinase-3 (GSK3): regulation, actions, and diseases. Pharmacol Ther. PMID 25435019
- Shaulian E et al. (2001) AP-1 in cell proliferation and survival. Oncogene. PMID 11402335
- Watford WT et al. (2004) Signaling by IL-12 and IL-23 and the immunoregulatory roles of STAT4. Immunol Rev. PMID 15546391
- Braun J et al. (2020) SARS-CoV-2-reactive T cells in healthy donors and patients with COVID-19. Nature. PMID 32726801